# Vesicle trafficking > post-Golgi trafficking > vesicle tethering > RAB5-RAB7-dependent pathway > MON1-CCZ1 RAB7 nucleotide exchange factor complex > component MON1/SAND

Organism: Brassica rapa
Source: MapMan bin assignment (PLAZA 5.0)

Genes assigned to this bin (2):
- BraA03t11853Z
- BraA07t29601Z

Identifier: 22.3.4.5.5.1
Parent bin: Vesicle trafficking > post-Golgi trafficking > vesicle tethering > RAB5-RAB7-dependent pathway > MON1-CCZ1 RAB7 nucleotide exchange factor complex
